IMP biosynthesis via de novo pathway in Chloroflexus aurantiacus J-10-fl

Class: Purine metabolism. Proteins placed by automatic annotation (unreviewed entries).

Sub-pathway: N(1)-(5-phospho-D-ribosyl)glycinamide from 5-phospho-alpha-D-ribose 1-diphosphate
Step 1 of 2: amidophosphoribosyltransferase (EC 2.4.2.14). Genes: purF (Caur_1601, A9WBL2)
  5-phospho-beta-D-ribosylamine + L-glutamate + diphosphate = 5-phospho-alpha-D-ribose 1-diphosphate + L-glutamine + H2O [RHEA:14905]
Step 2 of 2: phosphoribosylamine--glycine ligase (EC 6.3.4.13). Genes: purD (Caur_0629, A9WEW0)
  5-phospho-beta-D-ribosylamine + glycine + ATP = N(1)-(5-phospho-beta-D-ribosyl)glycinamide + ADP + phosphate + H(+) [RHEA:17453]

Sub-pathway: N(2)-formyl-N(1)-(5-phospho-D-ribosyl)glycinamide from N(1)-(5-phospho-D-ribosyl)glycinamide (10-formyl THF route)
Step 1 of 1: phosphoribosylglycinamide formyltransferase 1 (EC 2.1.2.2). Genes: purN (Caur_0630, A9WEW1)
  N(1)-(5-phospho-beta-D-ribosyl)glycinamide + (6R)-10-formyltetrahydrofolate = N(2)-formyl-N(1)-(5-phospho-beta-D-ribosyl)glycinamide + (6S)-5,6,7,8-tetrahydrofolate + H(+) [RHEA:15053]

Sub-pathway: 5-amino-1-(5-phospho-D-ribosyl)imidazole from N(2)-formyl-N(1)-(5-phospho-D-ribosyl)glycinamide
Step 1 of 2: phosphoribosylformylglycinamidine synthase (EC 6.3.5.3). Genes: purL (Caur_3365, A9WJT4)
  N(2)-formyl-N(1)-(5-phospho-beta-D-ribosyl)glycinamide + L-glutamine + ATP + H2O = 2-formamido-N(1)-(5-O-phospho-beta-D-ribosyl)acetamidine + L-glutamate + ADP + phosphate + H(+) [RHEA:17129]
Step 1 of 2: phosphoribosylformylglycinamidine synthase (EC 6.3.5.3); glutaminase (EC 3.5.1.2). Genes: purQ (Caur_0744, A9WG61)
  N(2)-formyl-N(1)-(5-phospho-beta-D-ribosyl)glycinamide + L-glutamine + ATP + H2O = 2-formamido-N(1)-(5-O-phospho-beta-D-ribosyl)acetamidine + L-glutamate + ADP + phosphate + H(+) [RHEA:17129]
  L-glutamine + H2O = L-glutamate + NH4(+) [RHEA:15889]
Step 2 of 2: phosphoribosylformylglycinamidine cyclo-ligase (EC 6.3.3.1). Genes: purM (Caur_1262, A9WK39)
  2-formamido-N(1)-(5-O-phospho-beta-D-ribosyl)acetamidine + ATP = 5-amino-1-(5-phospho-beta-D-ribosyl)imidazole + ADP + phosphate + H(+) [RHEA:23032]

Sub-pathway: 5-amino-1-(5-phospho-D-ribosyl)imidazole-4-carboxylate from 5-amino-1-(5-phospho-D-ribosyl)imidazole (N5-CAIR route)
Step 1 of 2: 5-(carboxyamino)imidazole ribonucleotide synthase (EC 6.3.4.18). Genes: purK (Caur_2314, A9WGJ1)
  5-amino-1-(5-phospho-beta-D-ribosyl)imidazole + hydrogencarbonate + ATP = 5-carboxyamino-1-(5-phospho-D-ribosyl)imidazole + ADP + phosphate + 2 H(+) [RHEA:19317]
Step 2 of 2: 5-(carboxyamino)imidazole ribonucleotide mutase (EC 5.4.99.18). Genes: purE (Caur_2313, A9WGJ0)
  5-carboxyamino-1-(5-phospho-D-ribosyl)imidazole + H(+) = 5-amino-1-(5-phospho-D-ribosyl)imidazole-4-carboxylate [RHEA:13193]

Sub-pathway: 5-amino-1-(5-phospho-D-ribosyl)imidazole-4-carboxamide from 5-amino-1-(5-phospho-D-ribosyl)imidazole-4-carboxylate
Step 2 of 2: adenylosuccinate lyase (EC 4.3.2.2). Genes: Caur_1166 (A9WJB9)
  (2S)-2-[5-amino-1-(5-phospho-beta-D-ribosyl)imidazole-4-carboxamido]succinate = 5-amino-1-(5-phospho-beta-D-ribosyl)imidazole-4-carboxamide + fumarate [RHEA:23920]
  N(6)-(1,2-dicarboxyethyl)-AMP = fumarate + AMP [RHEA:16853]

Not placed at a step:
Other members. Genes: Caur_3282 (A9WJ11)
